SARS-CoV-2 and ACE2 receptor: molecular mechanisms
Gallus gallus pathway, WikiPathways WP4883
This pathway was inferred from Homo sapiens pathway WP4883.gpml (WP4883_r137250) with a 88.0% conversion rate.
Classified as: viral infectious disease; angiotensin signaling pathway; COVID-19; severe acute respiratory syndrome

Literature curation of biological processes involved in the COVID-19 disease after SARS-Cov-2 infection and molecular mechanism and potential therapeutic target

For initial entry of severe acute respiratory syndrome coronavirus 2 (SARS-CoV-2) into cells, the large viral Spike (S) protein needs to be primed by host proteases. For SARS-CoV-2 that is the serine protease TMPRSS2. After binding to its functional receptor, angiotensin-converting enzyme 2 (ACE2), the virus undergoes endocytosis. After endocytosis of the viral complex, surface ACE2 is further down-regulated, resulting in unopposed angiotensin 2 accumulation. Local activation of the angiotensin pathway system may mediate lung injury responses to viral insults. 
ACE denotes angiotensin-converting enzyme and ARB angiotensin-receptor blocker.

Interactions:
- Spike vaccine -| SARS-CoV-2
- S2 catalyses S1
- ACE2 surface receptor blocker -| SARS-CoV-2
- TMPRSS2 inhibitor -| SARS-CoV-2
- ARBs surface receptor blocker -| SARS-CoV-2
- AGT => Angiotensin 1 (catalysed by REN; PMID 32125455)
- Angiotensin 1 => Angiotensin 2 (catalysed by ACE; PMID 32125455)
- Angiotensin 2 binds AGTR1 (PMID 32125455)
- AGTR1 => Pro-atrophy; Pro-fibrosis; Pro-Inflammation; Pro-oxidant; Vasoconstriction (PMID 32125455)
- Pro-atrophy; Pro-fibrosis; Pro-Inflammation; Pro-oxidant; Vasoconstriction => Tissue injury (PMID 32125455)
- vesicle catalyses Entry for viral replication
- SARS-CoV-2 -> SARS-CoV-2
- SARS-CoV-2 binds ACE2 (PMID 32142651, 32125455)
- ACE2 -> Accumulation of angiotensin (dashed line)
- ACE2 drives transcription or translation of ACE2 (PMID 32125455, 32142651)
- Angiotensin 1-7 binds MAS1 (dashed line; PMID 32125455)
- MAS1 => Anti-atrophy; Anti-fibrosis; Anti-Inflammation; Anti-oxidant; Vasodilation (PMID 32125455)
- Anti-atrophy; Anti-fibrosis; Anti-Inflammation; Anti-oxidant; Vasodilation => Tissue production (PMID 32125455)
- Angiotensin 1-9 binds MAS1 (dashed line; PMID 32125455)

Also drawn, without a connecting line: TMPRSS2

Genes and proteins (7): REN, MAS1, ACE, AGT, AGTR1, TMPRSS2, ACE2

Metabolites: Angiotensin 1-9, Angiotensin 2, Angiotensin 1, Angiotensin 1-7, ACE2 surface receptor blocker, TMPRSS2 inhibitor, ARBs surface receptor blocker

Diagram labels: Legend; Inhibitors; SARS-CoV-2 spike protein; SARS-CoV-2; Viral membrane; Inhibition; Downregulation; Host proteases for S protein priming; Activation of angiotensin pathway; Converting enzyme
Literature for components:
- TMPRSS2: PMID 32142651, 32125455
References:
- Hoffmann M et al. (2020) SARS-CoV-2 Cell Entry Depends on ACE2 and TMPRSS2 and Is Blocked by a Clinically Proven Protease Inhibitor. Cell. PMID 32142651
- Zhang H et al. (2020) Angiotensin-converting enzyme 2 (ACE2) as a SARS-CoV-2 receptor: molecular mechanisms and potential therapeutic target. Intensive Care Med. PMID 32125455
- Muthiah Vaduganathan, M.D., M.P.H., Orly Vardeny, Pharm.D., Thomas Michel, M.D., Ph.D., John J.V. McMurray, M.D., Marc A. Pfeffer, M.D., Ph.D., and Scott D. Solomon, M.D. (2020) Renin–Angiotensin–Aldosterone System Inhibitors in Patients with Covid-19 DOI: 10.1056/NEJMsr2005760. PMID 32227760